# B2M
Organism: Pan troglodytes
Protein name: Beta-2-microglobulin

Receptors in cell-cell communication lists:
HFE (Hereditary hemochromatosis protein homolog): listed by ConnectomeDB2025; inferred from the human pair; PMID 39128984